Thymidylate biosynthesis in Cysteiniphilum QT6929

Genome GCF_030035755.1 (Gammaproteobacteria); 4 of 7 orthologous groups present.

- Dcd, dCTP deaminase (COG0717; EC 3.5.4.13): NYP54_RS05455 (WP_117002762.1, 188 aa)
- Dut, dUTP pyrophosphatase (dUTPase) (COG0756; EC 3.6.1.23): NYP54_RS09790 (WP_283156353.1, 151 aa)
- ThyA, Thymidylate synthase (COG0207; EC 2.1.1.45): NYP54_RS09190 (WP_283156254.1, 277 aa)
- Tmk, Thymidylate kinase (COG0125; EC 2.7.4.9): NYP54_RS03080 (WP_283157120.1, 221 aa)
Not found in this genome: NrdD (COG1328), Dut2 (COG4508), ThyX (COG1351)
